1756150.10 (emmamglass/ProbioticsAndWomensHealth): Primary bile acid biosynthesis
Organism: Elizabethkingia ursingii
4 reactions and 1 gene.
The model file names no subsystems; reactions are grouped by the subsystem or pathway that their identifiers have in BiGG, VMH, KEGG or MetaCyc, so a group may be only a fragment of its pathway.
Identifiers like adp:NCTC12871_00060 are KEGG genes, often of other species, which seem to stand in for this genome's matching genes.

1. Glycochenodeoxycholate amidohydrolase (rxn02795_c), EC 3.5.1.24
   Glycochenodeoxycholate + H2O <-> Chenodiol + Glycine  (cytosol)
   Genes: adp:NCTC12871_00060

2. Glycocholate amidohydrolase (rxn04068_c), EC 3.5.1.24
   Glycocholate + H2O <-> Cholate + Glycine  (cytosol)
   Genes: adp:NCTC12871_00060

3. Taurocholate amidohydrolase (rxn02015_c), EC 3.5.1.24
   Taurocholate + H2O <-> Taurine + Cholate  (cytosol)
   Genes: adp:NCTC12871_00060

4. chenodeoxycholoyltaurine amidohydrolase (rxn02796_c), EC 3.5.1.24, 3.5.1.74
   Taurochenodeoxycholate + H2O <-> Taurine + Chenodiol  (cytosol)
   Genes: adp:NCTC12871_00060